UDP-N-acetyl-alpha-D-glucosamine biosynthesis in Fusarium sarcochroum

Class: Nucleotide-sugar biosynthesis. Proteins placed by automatic annotation (unreviewed entries).

Sub-pathway: N-acetyl-alpha-D-glucosamine 1-phosphate from alpha-D-glucosamine 6-phosphate (route I)
Step 1 of 2: glucosamine-phosphate N-acetyltransferase (EC 2.3.1.4). Genes: FSARC_12414 (A0A8H4T8Q6)
  D-glucosamine 6-phosphate + acetyl-CoA = N-acetyl-D-glucosamine 6-phosphate + CoA + H(+) [RHEA:10292]

Sub-pathway: alpha-D-glucosamine 6-phosphate from D-fructose 6-phosphate
Step 1 of 1: glutamine--fructose-6-phosphate transaminase (isomerizing) (EC 2.6.1.16). Genes: FSARC_10261 (A0A8H4TNQ3)
  D-fructose 6-phosphate + L-glutamine = D-glucosamine 6-phosphate + L-glutamate [RHEA:13237]

Not placed at a step:
Other members. Genes: FSARC_9872 (A0A8H4TQI2)
